Organism: Novipirellula galeiformis. Proteins placed by automatic annotation (unreviewed entries).

Member: methylisocitrate lyase (EC 4.1.3.30). Genes: prpB (Pla52o_16760, A0A5C6CMR6)
  (2S,3R)-3-hydroxybutane-1,2,3-tricarboxylate = pyruvate + succinate [RHEA:16809]

Pathway: propanoate degradation (organic acid metabolism) in Novipirellula galeiformis.
